Organism: Capsicum baccatum. Proteins placed by automatic annotation (unreviewed entries).

Other members. Genes: CQW23_08575 (A0A2G2X9G0)

Pathway: FAD biosynthesis (cofactor biosynthesis) in Capsicum baccatum.
